Pathway: Ubiquinone and other terpenoid-quinone biosynthesis - Corynebacterium coyleae
KEGG pathway ccoy00130
Organism: Corynebacterium coyleae (Prokaryotes > Bacteria > Actinomycetota > Corynebacterium)
Derived from the reference map by orthology, which does not show that the pathway is active here.
Class: Metabolism > Metabolism of cofactors and vitamins

## Menaquinone biosynthesis, chorismate (+ polyprenyl-PP) => menaquinol (module M00116, partly present)
Step 1: Chorismate <=> Isochorismate (R01717, EC 5.4.4.2). Catalysed by isochorismate synthase: dhbC (CCOY_05725).
Step 2: Isochorismate => 2-Succinyl-5-enolpyruvyl-6-hydroxy-3-cyclohexene-1-carboxylate. Isochorismate + 2-Oxoglutarate <=> 2-Succinyl-5-enolpyruvyl-6-hydroxy-3-cyclohexene-1-carboxylate + CO2 (R08165, EC 2.2.1.9). Catalysed by 2-succinyl-5-enolpyruvyl-6-hydroxy-3-cyclohexene-1-carboxylate synthase: menD (CCOY_01740).
Step 3: 2-Succinyl-5-enolpyruvyl-6-hydroxy-3-cyclohexene-1-carboxylate => (1R,6R)-6-Hydroxy-2-succinylcyclohexa-2,4-diene-1-carboxylate. Reaction R08166. No gene is listed for this step.
Step 4: (1R,6R)-6-Hydroxy-2-succinylcyclohexa-2,4-diene-1-carboxylate => 2-Succinylbenzoate. 2-Succinylbenzoate + H2O <=> (1R,6R)-6-Hydroxy-2-succinylcyclohexa-2,4-diene-1-carboxylate (R04031, EC 4.2.1.113). Catalysed by o-succinylbenzoate synthase: CCOY_01725.
Step 5: 2-Succinylbenzoate => 2-Succinylbenzoyl-CoA. ATP + 2-Succinylbenzoate + CoA <=> AMP + Diphosphate + 2-Succinylbenzoyl-CoA (R04030, EC 6.2.1.26). Catalysed by o-succinylbenzoate---CoA ligase: menE (CCOY_01660).
Step 6: 2-Succinylbenzoyl-CoA <=> 1,4-Dihydroxy-2-naphthoyl-CoA. 2-Succinylbenzoyl-CoA <=> 1,4-Dihydroxy-2-naphthoyl-CoA + H2O (R07263, EC 4.1.3.36). Catalysed by naphthoate synthase: menB (CCOY_01700).
Step 7: 1,4-Dihydroxy-2-naphthoyl-CoA => 1,4-Dihydroxy-2-naphthoate. Reaction R07262. No gene is listed for this step.
Step 8: 1,4-Dihydroxy-2-naphthoate + all-trans-Polyprenyl diphosphate => Demethylmenaquinol. all-trans-Polyprenyl diphosphate + 1,4-Dihydroxy-2-naphthoate <=> Demethylmenaquinol + Diphosphate + CO2 (R10757, EC 2.5.1.74). Catalysed by 1,4-dihydroxy-2-naphthoate polyprenyltransferase: menA (CCOY_01380).
Step 9: Demethylmenaquinol => Menaquinol. Demethylmenaquinol + S-Adenosyl-L-methionine <=> Menaquinol + S-Adenosyl-L-homocysteine (R09736, EC 2.1.1.163). Catalysed by demethylmenaquinone methyltransferase / 2-methoxy-6-polyprenyl-1,4-benzoquinol methylase: ubiE (CCOY_01775).

## Further reactions
- 2-Methoxy-6-all-trans-polyprenyl-1,4-benzoquinol => 5-Methoxy-2-methyl-3-(all-trans-polyprenyl)benzene-1,4-diol. S-Adenosyl-L-methionine + 2-Methoxy-6-all-trans-polyprenyl-1,4-benzoquinol <=> S-Adenosyl-L-homocysteine + 5-Methoxy-2-methyl-3-(all-trans-polyprenyl)benzene-1,4-diol (R09737, EC 2.1.1.201). Catalysed by demethylmenaquinone methyltransferase / 2-methoxy-6-polyprenyl-1,4-benzoquinol methylase: ubiE.
- 2-Polyprenyl-6-methoxy-1,4-benzoquinone + S-Adenosyl-L-methionine <=> 2-Polyprenyl-3-methyl-6-methoxy-1,4-benzoquinone + S-Adenosyl-L-homocysteine (R08774). Catalysed by demethylmenaquinone methyltransferase / 2-methoxy-6-polyprenyl-1,4-benzoquinol methylase: ubiE.
